Phosphatidylcholine biosynthesis in Theropithecus gelada

Class: Phospholipid metabolism. Proteins placed by automatic annotation (unreviewed entries).

Sub-pathway: phosphatidylcholine from phosphocholine
Step 1 of 2: choline-phosphate cytidylyltransferase (EC 2.7.7.15). Genes: PCYT1B (A0A8D2FW74), ENSTGEG00000027043.1 (A0A8D2GEW9)
  phosphocholine + CTP + H(+) = CDP-choline + diphosphate [RHEA:18997]

Not placed at a step:
Member: phosphatidylethanolamine N-methyltransferase (EC 2.1.1.17); phosphatidyl-N-methylethanolamine N-methyltransferase (EC 2.1.1.71). Genes: PEMT (A0A8D2EHX4)
  a 1,2-diacyl-sn-glycero-3-phosphoethanolamine + S-adenosyl-L-methionine = a 1,2-diacyl-sn-glycero-3-phospho-N-methylethanolamine + S-adenosyl-L-homocysteine + H(+) [RHEA:11164]
  a 1,2-diacyl-sn-glycero-3-phospho-N,N-dimethylethanolamine + S-adenosyl-L-methionine = a 1,2-diacyl-sn-glycero-3-phosphocholine + S-adenosyl-L-homocysteine + H(+) [RHEA:32739]
  a 1,2-diacyl-sn-glycero-3-phospho-N-methylethanolamine + S-adenosyl-L-methionine = a 1,2-diacyl-sn-glycero-3-phospho-N,N-dimethylethanolamine + S-adenosyl-L-homocysteine + H(+) [RHEA:32735]
  1-hexadecanoyl-2-(4Z,7Z,10Z,13Z,16Z,19Z-docosahexaenoyl)-sn-glycero-3-phospho-N,N-dimethylethanolamine + S-adenosyl-L-methionine = 1-hexadecanoyl-2-(4Z,7Z,10Z,13Z,16Z,19Z-docosahexaenoyl)-sn-glycero-3-phosphocholine + S-adenosyl-L-homocysteine + H(+) [RHEA:70771]
  1,2-di-(9Z,12Z,15Z-octadecatrienoyl)-sn-glycero-3-phospho-N-methylethanolamine + S-adenosyl-L-methionine = 1,2-di-(9Z,12Z,15Z-octadecatrienoyl)-sn-glycero-3-phospho-N,N-dimethylethanolamine + S-adenosyl-L-homocysteine + H(+) [RHEA:70755]
  1,2-di-(9Z-octadecenoyl)-sn-glycero-3-phosphoethanolamine + S-adenosyl-L-methionine = 1,2-di-(9Z-octadecenoyl)-sn-glycero-3-phospho-N-methylethanolamine + S-adenosyl-L-homocysteine + H(+) [RHEA:70619]
  1,2-di-(9Z-octadecenoyl)-sn-glycero-3-phospho-N,N-dimethylethanolamine + S-adenosyl-L-methionine = 1,2-di-(9Z-octadecenoyl)-sn-glycero-3-phosphocholine + S-adenosyl-L-homocysteine + H(+) [RHEA:70623]
  1,2-di-(9Z,12Z-octadecadienoyl)-sn-glycero-3-phosphoethanolamine + S-adenosyl-L-methionine = 1,2-di-(9Z,12Z-octadecadienoyl)-sn-glycero-3-phospho-N-methylethanolamine + S-adenosyl-L-homocysteine + H(+) [RHEA:70739]
  1,2-di-(9Z,12Z,15Z-octadecatrienoyl)-sn-glycero-3-phosphoethanolamine + S-adenosyl-L-methionine = 1,2-di-(9Z,12Z,15Z-octadecatrienoyl)-sn-glycero-3-phospho-N-methylethanolamine + S-adenosyl-L-homocysteine + H(+) [RHEA:70751]
  1,2-di-(9Z,12Z-octadecadienoyl)-sn-glycero-3-phospho-N,N-dimethylethanolamine + S-adenosyl-L-methionine = 1,2-di-(9Z,12Z-octadecadienoyl)-sn-glycero-3-phosphocholine + S-adenosyl-L-homocysteine + H(+) [RHEA:70747]
  1,2-di-(9Z-octadecenoyl)-sn-glycero-3-phospho-N-methylethanolamine + S-adenosyl-L-methionine = 1,2-di-(9Z-octadecenoyl)-sn-glycero-3-phospho-N,N-dimethylethanolamine + S-adenosyl-L-homocysteine + H(+) [RHEA:46112]
  1-hexadecanoyl-2-(4Z,7Z,10Z,13Z,16Z,19Z-docosahexaenoyl)-sn-glycero-3-phosphoethanolamine + S-adenosyl-L-methionine = 1-hexadecanoyl-2-(4Z,7Z,10Z,13Z,16Z,19Z-docosahexaenoyl)-sn-glycero-3-phospho-N-methylethanolamine + S-adenosyl-L-homocysteine + H(+) [RHEA:70763]
  1,2-di-(9Z,12Z-octadecadienoyl)-sn-glycero-3-phospho-N-methylethanolamine + S-adenosyl-L-methionine = 1,2-di-(9Z,12Z-octadecadienoyl)-sn-glycero-3-phospho-N,N-dimethylethanolamine + S-adenosyl-L-homocysteine + H(+) [RHEA:70743]
  1,2-di-(9Z,12Z,15Z-octadecatrienoyl)-sn-glycero-3-phospho-N,N-dimethylethanolamine + S-adenosyl-L-methionine = 1,2-di-(9Z,12Z,15Z-octadecatrienoyl)-sn-glycero-3-phosphocholine + S-adenosyl-L-homocysteine + H(+) [RHEA:70759]
  1-hexadecanoyl-2-(4Z,7Z,10Z,13Z,16Z,19Z-docosahexaenoyl)-sn-glycero-3-phospho-N-methylethanolamine + S-adenosyl-L-methionine = 1-hexadecanoyl-2-(4Z,7Z,10Z,13Z,16Z,19Z-docosahexaenoyl)-sn-glycero-3-phospho-N,N-dimethylethanolamine + S-adenosyl-L-homocysteine + H(+) [RHEA:70767]
